Hexose metabolism in Aotus nancymaae

Class: Carbohydrate metabolism. Proteins placed by automatic annotation (unreviewed entries).

Member: hexokinase (EC 2.7.1.1); glucokinase (EC 2.7.1.2). Genes: ENSANAG00000022402.1 (A0A2K5CJ07)
  D-glucose + ATP = D-glucose 6-phosphate + ADP + H(+) [RHEA:17825]
  a D-hexose + ATP = a D-hexose 6-phosphate + ADP + H(+) [RHEA:22740]
Member: hexokinase (EC 2.7.1.1); glucokinase (EC 2.7.1.2). Genes: ENSANAG00000020273.1 (A0A2K5C6Q2), ENSANAG00000022967.1 (A0A2K5CMT8), ENSANAG00000028651.1 (A0A2K5DL89)
  D-glucose + ATP = D-glucose 6-phosphate + ADP + H(+) [RHEA:17825]
  a D-hexose + ATP = a D-hexose 6-phosphate + ADP + H(+) [RHEA:22740]
  D-fructose + ATP = D-fructose 6-phosphate + ADP + H(+) [RHEA:16125]
Member: hexokinase (EC 2.7.1.1); glucokinase (EC 2.7.1.2). Genes: ENSANAG00000028532.1 (A0A2K5DKL4)
  D-glucose + ATP = D-glucose 6-phosphate + ADP + H(+) [RHEA:17825]
  a D-hexose + ATP = a D-hexose 6-phosphate + ADP + H(+) [RHEA:22740]
  D-fructose + ATP = D-fructose 6-phosphate + ADP + H(+) [RHEA:16125]
  D-mannose + ATP = D-mannose 6-phosphate + ADP + H(+) [RHEA:11028]
Member: aldose 1-epimerase (EC 5.1.3.3). Genes: ENSANAG00000020858.1 (A0A2K5CA40)
  alpha-D-galactose = beta-D-galactose [RHEA:28675]
